Organism: Bartonella kosoyi. Proteins placed by automatic annotation (unreviewed entries).

Member: L-erythrulose-1-phosphate isomerase (EC 5.3.1.33). Genes: tpiA (D1093_05755, A0A5B9CXU3)
  L-erythrulose 1-phosphate = D-erythrulose 4-phosphate [RHEA:49588]

Pathway: erythritol degradation (carbohydrate metabolism) in Bartonella kosoyi.
